Galactose metabolism - Hydrogenophaga crassostreae
KEGG pathway hyl00052
Organism: Hydrogenophaga crassostreae (Prokaryotes > Bacteria > Betaproteobacteria > Hydrogenophaga)
Projected from a reference pathway through KEGG orthologs, so not all of it need apply to this organism.
Only part of this genome's gene assignments is listed here.
Class: Metabolism > Carbohydrate metabolism

Galactose degradation, Leloir pathway, galactose => alpha-D-glucose-1P (module M00632, complete in this genome)
1. D-Galactose <=> alpha-D-Galactose (R10619, EC 5.1.3.3). Catalysed by aldose 1-epimerase: LPB072_01670.
2. alpha-D-Galactose => alpha-D-Galactose 1-phosphate. ATP + alpha-D-Galactose <=> ADP + alpha-D-Galactose 1-phosphate (R01092, EC 2.7.1.6). Catalysed by galactokinase: LPB072_01675.
3. alpha-D-Galactose 1-phosphate + UDP-glucose <=> UDP-alpha-D-galactose + D-Glucose 1-phosphate. UDP-glucose + alpha-D-Galactose 1-phosphate <=> D-Glucose 1-phosphate + UDP-alpha-D-galactose (R00955, EC 2.7.7.12). Catalysed by UDPglucose--hexose-1-phosphate uridylyltransferase: LPB072_01685.
4. UDP-alpha-D-galactose <=> UDP-glucose. UDP-glucose <=> UDP-alpha-D-galactose (R00291, EC 5.1.3.2). Catalysed by UDP-glucose 4-epimerase: LPB072_01680, LPB072_07160, LPB072_12200, LPB072_22365.

Galactonate degradation, De Ley-Doudoroff pathway, galactonate => glycerate-3P (module M00552, complete in this genome)
1. D-Galactonate => 2-Dehydro-3-deoxy-D-galactonate. D-Galactonate <=> 2-Dehydro-3-deoxy-D-galactonate + H2O (R03033, EC 4.2.1.6). Catalysed by galactonate dehydratase: LPB072_14545.
2. 2-Dehydro-3-deoxy-D-galactonate => 2-Dehydro-3-deoxy-6-phospho-D-galactonate. ATP + 2-Dehydro-3-deoxy-D-galactonate <=> ADP + 2-Dehydro-3-deoxy-6-phospho-D-galactonate (R03387, EC 2.7.1.58). Catalysed by 2-dehydro-3-deoxygalactonokinase: LPB072_00060.
3. 2-Dehydro-3-deoxy-6-phospho-D-galactonate => D-Glyceraldehyde 3-phosphate. 2-Dehydro-3-deoxy-6-phospho-D-galactonate <=> Pyruvate + D-Glyceraldehyde 3-phosphate (R01064, EC 4.1.2.21). Catalysed by 2-dehydro-3-deoxyphosphogalactonate aldolase: LPB072_00055.
4. D-Glyceraldehyde 3-phosphate => 3-Phospho-D-glyceroyl phosphate. D-Glyceraldehyde 3-phosphate + Orthophosphate + NAD+ <=> 3-Phospho-D-glyceroyl phosphate + NADH + H+ (R01061, EC 1.2.1.12). Catalysed by glyceraldehyde 3-phosphate dehydrogenase (phosphorylating): LPB072_22575.
5. 3-Phospho-D-glyceroyl phosphate => 3-Phospho-D-glycerate. ATP + 3-Phospho-D-glycerate <=> ADP + 3-Phospho-D-glyceroyl phosphate (R01512, EC 2.7.2.3). Catalysed by phosphoglycerate kinase: LPB072_18340, LPB072_22170.

Further reactions
* D-Tagatose 6-phosphate <=> D-Tagatose 1,6-bisphosphate. D-Tagatose 6-phosphate + ATP <=> D-Tagatose 1,6-bisphosphate + ADP (R03236, EC 2.7.1.11). Catalysed by 6-phosphofructokinase 2: LPB072_22625; ATP-dependent phosphofructokinase / diphosphate-dependent phosphofructokinase: LPB072_18860.
* D-Tagatose 6-phosphate <=> D-Tagatose 1,6-bisphosphate. CTP + D-Tagatose 6-phosphate <=> CDP + D-Tagatose 1,6-bisphosphate (R03237, EC 2.7.1.11). Catalysed by 6-phosphofructokinase 2: LPB072_22625.
* D-Tagatose 6-phosphate <=> D-Tagatose 1,6-bisphosphate. UTP + D-Tagatose 6-phosphate <=> UDP + D-Tagatose 1,6-bisphosphate (R03238, EC 2.7.1.11). Catalysed by 6-phosphofructokinase 2: LPB072_22625.
* D-Tagatose 6-phosphate <=> D-Tagatose 1,6-bisphosphate. ITP + D-Tagatose 6-phosphate <=> IDP + D-Tagatose 1,6-bisphosphate (R03239, EC 2.7.1.11). Catalysed by 6-phosphofructokinase 2: LPB072_22625.
* alpha-D-Glucose <=> alpha-D-Glucose 6-phosphate. ATP + alpha-D-Glucose <=> ADP + alpha-D-Glucose 6-phosphate (R01786, EC 2.7.1.2). Catalysed by glucokinase: LPB072_14870.
* Galactan => D-Galactose. Galactan + H2O <=> D-Galactose + Galactan (R01105, EC 3.2.1.23). Catalysed by beta-galactosidase: LPB072_01710.
* alpha-D-Galactosyl-(1->3)-1D-myo-inositol <=> D-Galactose + myo-Inositol. alpha-D-Galactosyl-(1->3)-1D-myo-inositol + H2O <=> myo-Inositol + D-Galactose (R01194, EC 3.2.1.22). Catalysed by alpha-galactosidase: LPB072_01690.
* Raffinose => Sucrose. Raffinose + H2O <=> D-Galactose + Sucrose (R01103, EC 3.2.1.22). Catalysed by alpha-galactosidase: LPB072_01690.
* Sucrose => D-Glucose + D-Fructose. Sucrose + H2O <=> D-Fructose + D-Glucose (R00801, EC 3.2.1.20). Catalysed by alpha-glucosidase: LPB072_14860.
* Melibiose => D-Galactose + D-Glucose. Melibiose + H2O <=> D-Galactose + D-Glucose (R01101, EC 3.2.1.22). Catalysed by alpha-galactosidase: LPB072_01690.
* Stachyose => D-Galactose + Raffinose. Stachyose + H2O <=> Raffinose + D-Galactose (R03634, EC 3.2.1.22). Catalysed by alpha-galactosidase: LPB072_01690.
* D-Gal alpha 1->6D-Gal alpha 1->6D-Glucose => Melibiose + D-Galactose. D-Gal alpha 1->6D-Gal alpha 1->6D-Glucose + H2O <=> D-Galactose + Melibiose (R05549, EC 3.2.1.22). Catalysed by alpha-galactosidase: LPB072_01690.
* D-Glucose 1-phosphate <=> UDP-glucose. UTP + D-Glucose 1-phosphate <=> Diphosphate + UDP-glucose (R00289, EC 2.7.7.9). Catalysed by UTP--glucose-1-phosphate uridylyltransferase: LPB072_16850.
* 3-beta-D-Galactosyl-sn-glycerol <=> Glycerol + D-Galactose. 3-beta-D-Galactosyl-sn-glycerol + H2O <=> D-Galactose + Glycerol (R01104, EC 3.2.1.22). Catalysed by alpha-galactosidase: LPB072_01690.
* Epimelibiose <=> D-Mannose + D-Galactose. Epimelibiose + H2O <=> D-Mannose + D-Galactose (R01329, EC 3.2.1.22). Catalysed by alpha-galactosidase: LPB072_01690.
* Melibiitol <=> D-Sorbitol + D-Galactose. Melibiitol + H2O <=> D-Sorbitol + D-Galactose (R02926, EC 3.2.1.22). Catalysed by alpha-galactosidase: LPB072_01690.

Modules complete in this genome
* Galactonate degradation, De Ley-Doudoroff pathway, galactonate => glycerate-3P (M00552)
* Galactose degradation, Leloir pathway, galactose => alpha-D-glucose-1P (M00632)
* UDP-Gal biosynthesis, Gal => UDP-Gal (M00554)
